Pathway: Butanoate metabolism - Larimichthys crocea (large yellow croaker)
KEGG pathway lco00650
Organism: Larimichthys crocea (large yellow croaker) (Eukaryotes > Animals > Fishes > other Teleostei)
Derived from the reference map by orthology, which does not show that the pathway is active here.
Class: Metabolism > Carbohydrate metabolism

[GABA (gamma-Aminobutyrate) shunt (module M00027, complete in this genome)]
1) L-Glutamate => 4-Aminobutanoate. L-Glutamate <=> 4-Aminobutanoate + CO2 (R00261, EC 4.1.1.15). Catalysed by glutamate decarboxylase: gad1 (104931025), gad2 (104933967), 104934151, gad3 (104936027).
2) 4-Aminobutanoate <=> Succinate semialdehyde. 4-Aminobutanoate + 2-Oxoglutarate <=> Succinate semialdehyde + L-Glutamate (R01648, EC 2.6.1.19). Catalysed by 4-aminobutyrate aminotransferase / (S)-3-amino-2-methylpropionate transaminase: abat (104939362).
3) Succinate semialdehyde => Succinate. Succinate semialdehyde + NAD+ + H2O <=> Succinate + NADH + H+ (R00713, EC 1.2.1.24). Catalysed by succinate-semialdehyde dehydrogenase: aldh5a1 (104933853).

[Ketone body biosynthesis, acetyl-CoA => acetoacetate/3-hydroxybutyrate/acetone (module M00088, partly present)]
1) Acetyl-CoA <=> Acetoacetyl-CoA. 2 Acetyl-CoA <=> CoA + Acetoacetyl-CoA (R00238, EC 2.3.1.9). Catalysed by acetyl-CoA C-acetyltransferase: acat2 (104922543), acat1 (104930315).
2) Acetoacetyl-CoA + Acetyl-CoA => (S)-3-Hydroxy-3-methylglutaryl-CoA. (S)-3-Hydroxy-3-methylglutaryl-CoA + CoA <=> Acetyl-CoA + H2O + Acetoacetyl-CoA (R01978, EC 2.3.3.10). Catalysed by hydroxymethylglutaryl-CoA synthase: hmgcs1 (104933461).
3) (S)-3-Hydroxy-3-methylglutaryl-CoA => Acetoacetate + Acetyl-CoA. (S)-3-Hydroxy-3-methylglutaryl-CoA <=> Acetyl-CoA + Acetoacetate (R01360, EC 4.1.3.4). Catalysed by hydroxymethylglutaryl-CoA lyase: hmgcl (104919304), hmgcll1 (104940188).
4) Acetoacetate <=> (R)-3-Hydroxybutanoate. (R)-3-Hydroxybutanoate + NAD+ <=> Acetoacetate + NADH + H+ (R01361, EC 1.1.1.30). Catalysed by 3-hydroxybutyrate dehydrogenase: bdh1 (104937477).
5) From the product of step 3: Acetoacetate => Acetone. Reaction R01366. No gene is listed for this step.

[Further reactions]
- Acetoacetate <=> Acetoacetyl-CoA. Succinyl-CoA + Acetoacetate <=> Succinate + Acetoacetyl-CoA (R00410, EC 2.8.3.5). Catalysed by 3-oxoacid CoA-transferase: oxct1a (104920658).
- Acetoacetate => Acetoacetyl-CoA. ATP + Acetoacetate + CoA <=> AMP + Diphosphate + Acetoacetyl-CoA (R01357, EC 6.2.1.16). Catalysed by acetoacetyl-CoA synthetase: aacs (104937513).
- Butanoyl-CoA => Crotonoyl-CoA. Butanoyl-CoA + FAD <=> FADH2 + Crotonoyl-CoA (R01175, EC 1.3.8.1). Catalysed by butyryl-CoA dehydrogenase: acads (104937354).
- Crotonoyl-CoA <=> (S)-3-Hydroxybutanoyl-CoA. (S)-3-Hydroxybutanoyl-CoA <=> Crotonoyl-CoA + H2O (R03026, EC 4.2.1.17). Catalysed by enoyl-CoA hydratase: echs1 (104924259); enoyl-CoA hydratase / 3-hydroxyacyl-CoA dehydrogenase / 3,2-trans-enoyl-CoA isomerase: ehhadh (104919050); enoyl-CoA hydratase / long-chain 3-hydroxyacyl-CoA dehydrogenase: hadhab (104929997).
- (S)-3-Hydroxybutanoyl-CoA <=> Acetoacetyl-CoA. (S)-3-Hydroxybutanoyl-CoA + NAD+ <=> Acetoacetyl-CoA + NADH + H+ (R01975, EC 1.1.1.35). Catalysed by 3-hydroxyacyl-CoA dehydrogenase: hadh (104927263); enoyl-CoA hydratase / 3-hydroxyacyl-CoA dehydrogenase / 3,2-trans-enoyl-CoA isomerase: ehhadh.
- 2-Oxoglutarate => 2-Hydroxyglutarate. 2-Hydroxyglutarate + FAD <=> 2-Oxoglutarate + FADH2 (R03534, EC 1.1.99.2). Catalysed by 2-hydroxyglutarate dehydrogenase: l2hgdh (104935982).

[Modules complete in this genome]
- GABA (gamma-Aminobutyrate) shunt (M00027)
